Organism: Myroides profundi D25, genome GCF_000833025.1 (Bacteroidota); 5 of 9 orthologous groups of one pathway present.

- NadC, Nicotinate-nucleotide pyrophosphorylase (COG0157; EC 2.4.2.19): MPR_RS14595 (WP_006260245.1, 286 aa)
  nicotinate beta-D-ribonucleotide + CO2 + diphosphate = quinolinate + 5-phospho-alpha-D-ribose 1-diphosphate + 2 H(+)
- PncB, Nicotinate phosphoribosyltransferase (COG1488; EC 6.3.4.21): MPR_RS13745 (WP_041895556.1, 395 aa)
  5-phospho-alpha-D-ribose 1-diphosphate + nicotinate + ATP + H2O = nicotinate beta-D-ribonucleotide + ADP + phosphate + diphosphate
- NadD, Nicotinate mononucleotide adenylyltransferase (COG1057; EC 2.7.7.18): MPR_RS00390 (WP_006266056.1, 195 aa)
  nicotinate beta-D-ribonucleotide + ATP + H(+) = deamido-NAD(+) + diphosphate
- NadE, NAD+ synthase (COG0171; EC 6.3.1.5): MPR_RS17030 (WP_041894668.1, 268 aa)
  deamido-NAD(+) + NH4(+) + ATP = AMP + diphosphate + NAD(+) + H(+)
- PncC, Nicotinamide mononucleotide deamidase (COG1546; EC 3.5.1.42): MPR_RS14865 (WP_041893874.1, 414 aa)
  beta-nicotinamide D-ribonucleotide + H2O = nicotinate beta-D-ribonucleotide + NH4(+)
Not found in this genome: NadB (COG0029), NadA (COG0379), NadR (COG1056), NadR3 (COG3172)

Pathway or system: NAD biosynthesis.
